Ubiquinone and other terpenoid-quinone biosynthesis in Paeniclostridium sordellii UMC1
Subsystem of AGORA2 Paeniclostridium sordellii UMC1, a genome-scale metabolic model of Paeniclostridium sordellii UMC1, version 2.01. It holds 9 reactions.
Reactions are grouped by the subsystem they have in other AGORA2 strains.

1. 2-octaprenyl-6-methoxyphenol hydroxylase (anaerobic), EC 1.14.13.-
   2-Octaprenyl-6-methoxyphenol + 2 ATP + 3 Water + Nicotinamide adenine dinucleotide → 2-Octaprenyl-6-methoxy-1,4-benzoquinol + 2 ADP + 3 proton + Nicotinamide adenine dinucleotide - reduced + 2 hydrogenphosphate  (cytoplasm)

2. 2-Octaprenyl-6-methoxy-benzoquinol methylase, EC 2.1.1.201
   2-Octaprenyl-6-methoxy-1,4-benzoquinol + S-Adenosyl-L-methionine → 2-Octaprenyl-3-methyl-6-methoxy- 1,4-benzoquinol + S-Adenosyl-L-homocysteine + proton  (cytoplasm)

3. 2-Octaprenyl-3-methyl-6-methoxy-1,4-benzoquinol hydroxylase (anaerobic), EC 1.14.13.-
   2-Octaprenyl-3-methyl-6-methoxy- 1,4-benzoquinol + 2 ATP + 3 Water + Nicotinamide adenine dinucleotide → 2-Octaprenyl-3-methyl-5-hydroxy-6-methoxy-1,4-benzoquinol + 2 ADP + 3 proton + Nicotinamide adenine dinucleotide - reduced + 2 hydrogenphosphate  (cytoplasm)

4. 3-Dimethylubiquinonol 3-methyltransferase, EC 2.1.1.64
   2-Octaprenyl-3-methyl-5-hydroxy-6-methoxy-1,4-benzoquinol + S-Adenosyl-L-methionine → S-Adenosyl-L-homocysteine + proton + Ubiquinol-8  (cytoplasm)

5. S-adenosylmethione:2-demthylmenaquinone methyltransferase (menaquinone 7), reversed, EC 2.1.1.163
   S-Adenosyl-L-homocysteine + proton + Menaquinone 7 → 2-Demethylmenaquinone 7 + S-Adenosyl-L-methionine  (cytoplasm)

6. 1,4-dihydroxy-2-naphthoate polyprenyltransferase, EC 2.5.1.74
   2-Demethylmenaquinone 7 + Carbon dioxide + Nicotinamide adenine dinucleotide - reduced + Diphosphate → 1,4-Dihydroxy-2-naphthoate + all-trans-Heptaprenyl diphosphate + Nicotinamide adenine dinucleotide  (cytoplasm)

7. 1,4-dihydroxy-2-naphthoate octaprenyltransferase, EC 2.5.1.74
   1,4-Dihydroxy-2-naphthoate + proton + all-trans-Octaprenyl diphosphate → 2-Demethylmenaquinol 8 + Carbon dioxide + Diphosphate  (cytoplasm)

8. S-adenosylmethione:2-demthylmenaquinole methyltransferase (menaquinone 8), EC 2.1.1.163
   2-Demethylmenaquinol 8 + S-Adenosyl-L-methionine → S-Adenosyl-L-homocysteine + proton + Menaquinol 8  (cytoplasm)

9. 2-Octaprenylphenol hydroxylase (anaerobic)
   2-Octaprenylphenol + 2 ATP + 3 Water + Nicotinamide adenine dinucleotide → 2-Octaprenyl-6-hydroxyphenol + 2 ADP + 3 proton + Nicotinamide adenine dinucleotide - reduced + 2 hydrogenphosphate  (cytoplasm)